Organism: Brassica rapa
Source: MapMan bin assignment (PLAZA 5.0)

Genes assigned to this bin (4):
BraA04t18672Z, BraA08t34498Z, BraA09t39264Z, BraA05t19285Z

MapMan bin: RNA biosynthesis > transcriptional regulation > transcription factor (VOZ)
Identifier: 15.5.34
Parent bin: RNA biosynthesis > transcriptional regulation
